Carbohydrate metabolism > starch metabolism > degradation > hydrolysis and phosphorolysis
Cucumis sativus, MapMan bin assignment (MapMan store resource 536)

Identifier: 3.2.3.3
Parent bin: Carbohydrate metabolism > starch metabolism > degradation
Child terms with annotated genes: Carbohydrate metabolism > starch metabolism > degradation > hydrolysis and phosphorolysis > amylase activities (9); Carbohydrate metabolism > starch metabolism > degradation > hydrolysis and phosphorolysis > starch-debranching activities (2); Carbohydrate metabolism > starch metabolism > degradation > hydrolysis and phosphorolysis > plastidial glucanotransferase (DPE1) (1); Carbohydrate metabolism > starch metabolism > degradation > hydrolysis and phosphorolysis > plastidial alpha-glucan phosphorylase (PHS1) (2)

Carbohydrate metabolism > starch metabolism > degradation > hydrolysis and phosphorolysis > amylase activities (9):
- csav3_2g012230
- csav3_3g002150
- csav3_3g004100
- csav3_3g011520
- csav3_4g009250
- csav3_4g037030
- csav3_5g032400
- csav3_6g005730
- csav3_7g003840

Carbohydrate metabolism > starch metabolism > degradation > hydrolysis and phosphorolysis > starch-debranching activities (2):
- csav3_3g047730
- csav3_5g035900

Carbohydrate metabolism > starch metabolism > degradation > hydrolysis and phosphorolysis > plastidial glucanotransferase (DPE1) (1):
- csav3_2g017550

Carbohydrate metabolism > starch metabolism > degradation > hydrolysis and phosphorolysis > plastidial alpha-glucan phosphorylase (PHS1) (2):
csav3_4g008840, csav3_5g033210
